Regulon: Vradi0179s00130 targets
Species: Vigna radiata
Database: PlantRegMap
Method: promoter scan with the factor's binding motif, no further support

Genes with the motif in their promoter (182):
Vradi0023s00320, Vradi0073s00180, Vradi0073s00210, Vradi0073s00320, Vradi0073s00410, Vradi0086s00210, Vradi0108s00170, Vradi0122s00300, Vradi0129s00090, Vradi0158s00540, Vradi0169s00110, Vradi0194s00200, Vradi01g00550, Vradi01g02300, Vradi01g02690, Vradi01g03050, Vradi01g07890, Vradi01g08830, Vradi01g09310, Vradi01g09330, Vradi01g10810, Vradi01g12390, Vradi01g12630, Vradi01g12670, Vradi01g12890,
Vradi01g14560, Vradi01g14790, Vradi0239s00030, Vradi0262s00030, Vradi0265s00070, Vradi0267s00010, Vradi0267s00110, Vradi0285s00120, Vradi0290s00070, Vradi0292s00120, Vradi02g00580, Vradi02g00680, Vradi02g01340, Vradi02g01560, Vradi02g02030, Vradi02g02750, Vradi02g08150, Vradi02g08720, Vradi02g11340, Vradi02g12790, Vradi02g13690, Vradi02g14300, Vradi02g14330, Vradi0328s00040, Vradi0347s00110,
Vradi0349s00060, Vradi0387s00060, Vradi0399s00020, Vradi03g00460, Vradi03g01520, Vradi03g01720, Vradi03g02460, Vradi03g02990, Vradi03g03490, Vradi03g04580, Vradi03g10190, Vradi0406s00040, Vradi0413s00010, Vradi0417s00060, Vradi04g00030, Vradi04g00900, Vradi04g01140, Vradi04g01920, Vradi04g02110, Vradi04g02340, Vradi04g02560, Vradi04g04710, Vradi04g06480, Vradi0511s00010, Vradi05g01460,
Vradi05g02400, Vradi05g03740, Vradi05g06310, Vradi05g06830, Vradi05g07280, Vradi05g07310, Vradi05g08010, Vradi05g09090, Vradi05g11400, Vradi05g11460, Vradi05g12140, Vradi05g14090, Vradi05g14410, Vradi05g14760, Vradi05g14840, Vradi05g16560, Vradi05g17070, Vradi05g18350, Vradi05g18540, Vradi05g20270, Vradi05g20280, Vradi05g21560, Vradi0635s00020, Vradi06g01890, Vradi06g02110,
Vradi06g02600, Vradi06g04440, Vradi06g05910, Vradi06g07740, Vradi06g08430, Vradi06g08600, Vradi06g08980, Vradi06g11760, Vradi06g14200, Vradi06g14210, Vradi06g15230, Vradi06g16850, Vradi07g02330, Vradi07g03570, Vradi07g03720, Vradi07g05940, Vradi07g06530, Vradi07g06550, Vradi07g06990, Vradi07g07320, Vradi07g07440, Vradi07g09090, Vradi07g09170, Vradi07g09370, Vradi07g14030,
Vradi07g14650, Vradi07g15150, Vradi07g15870, Vradi07g15990, Vradi07g16740, Vradi07g17260, Vradi07g19900, Vradi07g19930, Vradi07g23130, Vradi07g23680, Vradi07g24400, Vradi07g24540, Vradi07g24710, Vradi07g26080, Vradi07g26670, Vradi07g26860, Vradi07g26930, Vradi07g26940, Vradi08g07930, Vradi08g08070, Vradi08g08100, Vradi08g09530, Vradi08g10470, Vradi08g10500, Vradi08g11610,
Vradi08g13500, Vradi08g14150, Vradi08g14420, Vradi08g15020, Vradi08g15360, Vradi08g16180, Vradi08g16510, Vradi08g20120, Vradi08g20350, Vradi08g23400, Vradi0976s00010, Vradi09g05130, Vradi09g08290, Vradi09g08390, Vradi09g09910, Vradi10g00440, Vradi10g03900, Vradi10g04160, Vradi10g04780, Vradi10g04860, Vradi10g06860, Vradi10g09460, Vradi11g01810, Vradi11g02290, Vradi11g02960,
Vradi11g04680, Vradi11g05160, Vradi11g07170, Vradi11g09000, Vradi11g09330, Vradi11g09430, Vradi2142s00010
